Organism: Leptomonas seymouri. Proteins placed by automatic annotation (unreviewed entries).

Other members. Genes: ABL78_6643 (A0A0N1IIP1)

Pathway: molybdopterin biosynthesis (cofactor biosynthesis) in Leptomonas seymouri.
